MapMan bin: Solute transport > carrier-mediated transport > CPA superfamily > CPA-2 family > proton:potassium cation antiporter (KEA)
Species: Daucus carota
Database: MapMan bin assignment (PLAZA 5.0)
Identifier: 24.2.8.2.2
Parent bin: Solute transport > carrier-mediated transport > CPA superfamily > CPA-2 family

Genes assigned to this bin (8):
- DCAR_015945
- DCAR_003127
- DCAR_025143
- DCAR_020217
- DCAR_007726
- DCAR_008601
- DCAR_006915
- DCAR_021888
